Organism: Serinus canaria. Proteins placed by automatic annotation (unreviewed entries).

Member: alpha-1,3-mannosyl-glycoprotein 2-beta-N-acetylglucosaminyltransferase (EC 2.4.1.101). Genes: MGAT1 (A0A8C9MDX5)
  N(4)-(alpha-D-Man-(1->3)-[alpha-D-Man-(1->3)-[alpha-D-Man-(1->6)]-alpha-D-Man-(1->6)]-beta-D-Man-(1->4)-beta-D-GlcNAc-(1->4)-beta-D-GlcNAc)-L-asparaginyl-[protein] (N-glucan mannose isomer 5A1,2) + UDP-N-acetyl-alpha-D-glucosamine = N(4)-{beta-D-GlcNAc-(1->2)-alpha-D-Man-(1->3)-[alpha-D-Man-(1->3)-[alpha-D-Man-(1->6)]-alpha-D-Man-(1->6)]-beta-D-Man-(1->4)-beta-D-GlcNAc-(1->4)-beta-D-GlcNAc}-L-asparaginyl-[protein] + UDP + H(+) [RHEA:11456]
Member: D-ribitol-5-phosphate cytidylyltransferase (EC 2.7.7.40). Genes: CRPPA (A0A8C9UGG5)
  D-ribitol 5-phosphate + CTP + H(+) = CDP-L-ribitol + diphosphate [RHEA:12456]
  D-ribulose 5-phosphate + CTP + H(+) = CDP-D-ribulose + diphosphate [RHEA:53612]
  D-ribose 5-phosphate + CTP + H(+) = CDP-D-ribose + diphosphate [RHEA:53872]
Member: glycoprotein 6-alpha-L-fucosyltransferase (EC 2.4.1.68). Genes: FUT8 (A0A8C9MJ65)
  N(4)-{beta-D-GlcNAc-(1->2)-alpha-D-Man-(1->3)-[beta-D-GlcNAc-(1->2)-alpha-D-Man-(1->6)]-beta-D-Man-(1->4)-beta-D-GlcNAc-(1->4)-beta-D-GlcNAc}-L-asparaginyl-[protein] + GDP-beta-L-fucose = an N(4)-{beta-D-GlcNAc-(1->2)-alpha-D-Man-(1->3)-[beta-D-GlcNAc-(1->2)-alpha-D-Man-(1->6)]-beta-D-Man-(1->4)-beta-D-GlcNAc-(1->4)-[alpha-L-Fuc-(1->6)]-beta-D-GlcNAc}-L-asparaginyl-[protein] + GDP + H(+) [RHEA:12985]
Member: UDP-N-acetylglucosamine--dolichyl-phosphate N-acetylglucosaminephosphotransferase (EC 2.7.8.15). Genes: DPAGT1 (A0A8C9NXR3)
  a di-trans,poly-cis-dolichyl phosphate + UDP-N-acetyl-alpha-D-glucosamine = an N-acetyl-alpha-D-glucosaminyl-diphospho-di-trans,poly-cis-dolichol + UMP [RHEA:13289]
Member: dolichyldiphosphatase (EC 3.6.1.43). Genes: DOLPP1 (A0A8C9U7S8)
  a di-trans,poly-cis-dolichyl diphosphate + H2O = a di-trans,poly-cis-dolichyl phosphate + phosphate + H(+) [RHEA:14385]
Member: N-acetylgalactosaminide beta-1,3-galactosyltransferase (EC 2.4.1.122). Genes: C1GALT1 (A0A8C9NFX7)
  an N-acetyl-alpha-D-galactosaminyl derivative + UDP-alpha-D-galactose = a beta-D-galactosyl-(1->3)-N-acetyl-alpha-D-galactosaminyl derivative + UDP + H(+) [RHEA:15621]
Member: alpha-1,6-mannosyl-glycoprotein 6-beta-N-acetylglucosaminyltransferase (EC 2.4.1.155). Genes: MGAT5B (A0A8C9MIL3), MGAT5 (A0A8C9N7F7)
  N(4)-{beta-D-GlcNAc-(1->2)-[beta-D-GlcNAc-(1->4)]-alpha-D-Man-(1->3)-[beta-D-GlcNAc-(1->2)-alpha-D-Man-(1->6)]-beta-D-Man-(1->4)-beta-D-GlcNAc-(1->4)-beta-D-GlcNAc}-L-asparaginyl-[protein] + UDP-N-acetyl-alpha-D-glucosamine = N(4)-{beta-D-GlcNAc-(1->2)-[beta-D-GlcNAc-(1->4)]-alpha-D-Man-(1->3)-[beta-D-GlcNAc-(1->2)-[beta-D-GlcNAc-(1->6)]-alpha-D-Man-(1->6)]-beta-D-Man-(1->4)-beta-D-GlcNAc-(1->4)-beta-D-GlcNAc}-L-asparaginyl-[protein] + UDP + H(+) [RHEA:16921]
Member: dolichyl-phosphate-mannose--protein mannosyltransferase (EC 2.4.1.109). Genes: POMT2 (A0A8C9N205)
  a di-trans,poly-cis-dolichyl beta-D-mannosyl phosphate + L-seryl-[protein] = 3-O-(alpha-D-mannosyl)-L-seryl-[protein] + a di-trans,poly-cis-dolichyl phosphate + H(+) [RHEA:17377]
  a di-trans,poly-cis-dolichyl beta-D-mannosyl phosphate + L-threonyl-[protein] = 3-O-(alpha-D-mannosyl)-L-threonyl-[protein] + a di-trans,poly-cis-dolichyl phosphate + H(+) [RHEA:53396]
Member: N-acetyllactosamine synthase (EC 2.4.1.90). Genes: B4GALT2 (A0A8C9KQ78), B4GALT4 (A0A8C9N6P8), B4GALT1 (A0A8C9ND49)
  N-acetyl-D-glucosamine + UDP-alpha-D-galactose = beta-D-galactosyl-(1->4)-N-acetyl-D-glucosamine + UDP + H(+) [RHEA:17745]
Member: dolichyl-phosphate beta-D-mannosyltransferase (EC 2.4.1.83). Genes: DPM1 (A0A8C9UHR9)
  a di-trans,poly-cis-dolichyl phosphate + GDP-alpha-D-mannose = a di-trans,poly-cis-dolichyl beta-D-mannosyl phosphate + GDP [RHEA:21184]
Member: dolichyl-diphosphooligosaccharide--protein glycotransferase (EC 2.4.99.18). Genes: STT3B (A0A8C9KVC1), STT3A (A0A8C9NVP9)
  a di-trans,poly-cis-dolichyl diphosphooligosaccharide + L-asparaginyl-[protein] = N(4)-(oligosaccharide-(1->4)-N-acetyl-beta-D-glucosaminyl-(1->4)-N-acetyl-beta-D-glucosaminyl)-L-asparaginyl-[protein] + a di-trans,poly-cis-dolichyl diphosphate + H(+) [RHEA:22980]
Member: galactosylgalactosylxylosylprotein 3-beta-glucuronosyltransferase (EC 2.4.1.135). Genes: B3GAT2 (A0A8C9MXU5), ENSSCAG00000009539.1 (A0A8C9N280), B3GAT1 (A0A8C9N751)
  3-O-(beta-D-galactosyl-(1->3)-beta-D-galactosyl-(1->4)-beta-D-xylosyl)-L-seryl-[protein] + UDP-alpha-D-glucuronate = 3-O-(beta-D-GlcA-(1->3)-beta-D-Gal-(1->3)-beta-D-Gal-(1->4)-beta-D-Xyl)-L-seryl-[protein] + UDP + H(+) [RHEA:24168]
Member: GDP-Man:Man2GlcNAc2-PP-dolichol alpha-1,6-mannosyltransferase (EC 2.4.1.257); GDP-Man:Man1GlcNAc2-PP-dolichol alpha-1,3-mannosyltransferase (EC 2.4.1.132). Genes: ALG2 (A0A8C9MX04)
  an alpha-D-Man-(1->3)-beta-D-Man-(1->4)-beta-D-GlcNAc-(1->4)-alpha-D-GlcNAc-diphospho-di-trans,poly-cis-dolichol + GDP-alpha-D-mannose = an alpha-D-Man-(1->3)-[alpha-D-Man-(1->6)]-beta-D-Man-(1->4)-beta-D-GlcNAc-(1->4)-alpha-D-GlcNAc-diphospho-di-trans,poly-cis-dolichol + GDP + H(+) [RHEA:29519]
  a beta-D-Man-(1->4)-beta-D-GlcNAc-(1->4)-alpha-D-GlcNAc-diphospho-di-trans,poly-cis-dolichol + GDP-alpha-D-mannose = an alpha-D-Man-(1->3)-beta-D-Man-(1->4)-beta-D-GlcNAc-(1->4)-alpha-D-GlcNAc-diphospho-di-trans,poly-cis-dolichol + GDP + H(+) [RHEA:29515]
Member: GDP-Man:Man3GlcNAc2-PP-dolichol alpha-1,2-mannosyltransferase (EC 2.4.1.131). Genes: ALG11 (A0A8C9ND48)
  an alpha-D-Man-(1->3)-[alpha-D-Man-(1->6)]-beta-D-Man-(1->4)-beta-D-GlcNAc-(1->4)-alpha-D-GlcNAc-diphospho-di-trans,poly-cis-dolichol + 2 GDP-alpha-D-mannose = an alpha-D-Man-(1->2)-alpha-D-Man-(1->2)-alpha-D-Man-(1->3)-[alpha-D-Man-(1->6)]-beta-D-Man-(1->4)-beta-D-GlcNAc-(1->4)-alpha-D-GlcNAc-diphospho-di-trans,poly-cis-dolichol + 2 GDP + 2 H(+) [RHEA:29523]
Member: dolichyl-P-Man:Man5GlcNAc2-PP-dolichol alpha-1,3-mannosyltransferase (EC 2.4.1.258). Genes: ALG3 (A0A8C9NLW1)
  an alpha-D-Man-(1->2)-alpha-D-Man-(1->2)-alpha-D-Man-(1->3)-[alpha-D-Man-(1->6)]-beta-D-Man-(1->4)-beta-D-GlcNAc-(1->4)-alpha-D-GlcNAc-diphospho-di-trans,poly-cis-dolichol + a di-trans,poly-cis-dolichyl beta-D-mannosyl phosphate = an alpha-D-Man-(1->2)-alpha-D-Man-(1->2)-alpha-D-Man-(1->3)-[alpha-D-Man-(1->3)-alpha-D-Man-(1->6)]-beta-D-Man-(1->4)-beta-D-GlcNAc-(1->4)-alpha-D-GlcNAc-diphospho-di-trans,poly-cis-dolichol + a di-trans,poly-cis-dolichyl phosphate + H(+) [RHEA:29527]
Member: dolichyl-P-Man:Man7GlcNAc2-PP-dolichol alpha-1,6-mannosyltransferase (EC 2.4.1.260). Genes: ALG12 (A0A8C9MLG9)
  an alpha-D-Man-(1->2)-alpha-D-Man-(1->2)-alpha-D-Man-(1->3)-[alpha-D-Man-(1->2)-alpha-D-Man-(1->3)-alpha-D-Man-(1->6)]-beta-D-Man-(1->4)-beta-D-GlcNAc-(1->4)-alpha-D-GlcNAc-diphospho-di-trans,poly-cis-dolichol + a di-trans,poly-cis-dolichyl beta-D-mannosyl phosphate = an alpha-D-Man-(1->2)-alpha-D-Man-(1->2)-alpha-D-Man-(1->3)-[alpha-D-Man-(1->2)-alpha-D-Man-(1->3)-[alpha-D-Man-(1->6)]-alpha-D-Man-(1->6)]-beta-D-Man-(1->4)-beta-D-GlcNAc-(1->4)-alpha-D-GlcNAc-diphospho-di-trans,poly-cis-dolichol + a di-trans,poly-cis-dolichyl phosphate + H(+) [RHEA:29535]
Member: dolichyl-P-Glc:Man9GlcNAc2-PP-dolichol alpha-1,3-glucosyltransferase (EC 2.4.1.267). Genes: ALG6 (A0A8C9MVP9)
  an alpha-D-Man-(1->2)-alpha-D-Man-(1->2)-alpha-D-Man-(1->3)-[alpha-D-Man-(1->2)-alpha-D-Man-(1->3)-[alpha-D-Man-(1->2)-alpha-D-Man-(1->6)]-alpha-D-Man-(1->6)]-beta-D-Man-(1->4)-beta-D-GlcNAc-(1->4)-alpha-D-GlcNAc-diphospho-di-trans,poly-cis-dolichol + a di-trans,poly-cis-dolichyl beta-D-glucosyl phosphate = an alpha-D-Glc-(1->3)-alpha-D-Man-(1->2)-alpha-D-Man-(1->2)-alpha-D-Man-(1->3)-[alpha-D-Man-(1->2)-alpha-D-Man-(1->3)-[alpha-D-Man-(1->2)-alpha-D-Man-(1->6)]-alpha-D-Man-(1->6)]-beta-D-Man-(1->4)-beta-D-GlcNAc-(1->4)-alpha-D-GlcNAc-diphospho-di-trans,poly-cis-dolichol + a di-trans,poly-cis-dolichyl phosphate + H(+) [RHEA:30635]
Member: glucosylceramide beta-1,4-galactosyltransferase (EC 2.4.1.274). Genes: B4GALT6 (A0A8C9NDM0), B4GALT5 (A0A8C9NRS1)
  a beta-D-glucosyl-(1<->1')-N-acylsphing-4-enine + UDP-alpha-D-galactose = a beta-D-Gal-(1->4)-beta-D-Glc-(1<->1)-Cer(d18:1(4E)) + UDP + H(+) [RHEA:31495]
Member: protein O-mannose beta-1,4-N-acetylglucosaminyltransferase (EC 2.4.1.312). Genes: POMGNT2 (A0A8C9ME55)
  3-O-(alpha-D-mannosyl)-L-threonyl-[protein] + UDP-N-acetyl-alpha-D-glucosamine = 3-O-(N-acetyl-beta-D-glucosaminyl-(1->4)-alpha-D-mannosyl)-L-threonyl-[protein] + UDP + H(+) [RHEA:37663]
Member: polypeptide N-acetylgalactosaminyltransferase (EC 2.4.1.41). Genes: GALNT2 (A0A8C9MJH8), GALNT11 (A0A8C9MVD8), GALNT6 (A0A8C9N093), GALNT7 (A0A8C9N6T0), GALNTL6 (A0A8C9N7Z1), GALNT10 (A0A8C9NGY9), GALNT16 (A0A8C9NHX4), GALNT3 (A0A8C9NNY8), GALNT14 (A0A8C9NP50)
  L-threonyl-[protein] + UDP-N-acetyl-alpha-D-galactosamine = a 3-O-[N-acetyl-alpha-D-galactosaminyl]-L-threonyl-[protein] + UDP + H(+) [RHEA:52424]
  L-seryl-[protein] + UDP-N-acetyl-alpha-D-galactosamine = a 3-O-[N-acetyl-alpha-D-galactosaminyl]-L-seryl-[protein] + UDP + H(+) [RHEA:23956]
Member: ditrans,polycis-polyprenyl diphosphate synthase [(2E,6E)-farnesyl diphosphate specific] (EC 2.5.1.87). Genes: NUS1 (A0A8C9NNM0)
  n isopentenyl diphosphate + (2E,6E)-farnesyl diphosphate = a di-trans,poly-cis-polyprenyl diphosphate + n diphosphate [RHEA:53008]
Member: dolichyl-phosphate-mannose--protein mannosyltransferase (EC 2.4.1.109). Genes: POMT1 (A0A8C9MLL7), POMT2 (A0A8C9N6A4)
  a di-trans,poly-cis-dolichyl beta-D-mannosyl phosphate + L-threonyl-[protein] = 3-O-(alpha-D-mannosyl)-L-threonyl-[protein] + a di-trans,poly-cis-dolichyl phosphate + H(+) [RHEA:53396]
  a di-trans,poly-cis-dolichyl beta-D-mannosyl phosphate + L-seryl-[protein] = 3-O-(alpha-D-mannosyl)-L-seryl-[protein] + a di-trans,poly-cis-dolichyl phosphate + H(+) [RHEA:17377]
Member. Genes: POMGNT1 (A0A8C9MI52)
  3-O-(alpha-D-mannosyl)-L-threonyl-[protein] + UDP-N-acetyl-alpha-D-glucosamine = 3-O-(N-acetyl-beta-D-glucosaminyl-(1->2)-alpha-D-mannosyl)-L-threonyl-[protein] + UDP + H(+) [RHEA:54128]
Member. Genes: FUT7 (A0A8C9N7K5)
  an N-acetyl-alpha-neuraminyl-(2->3)-beta-D-galactosyl-(1->4)-N-acetyl-beta-D-glucosaminyl derivative + GDP-beta-L-fucose = an alpha-Neu5Ac-(2->3)-beta-D-Gal-(1->4)-[alpha-L-Fuc-(1->3)]-beta-D-GlcNAc derivative + GDP + H(+) [RHEA:56076]
Member: 4-galactosyl-N-acetylglucosaminide 3-alpha-L-fucosyltransferase (EC 2.4.1.152). Genes: FUT9 (A0A8C9KTX4)
  an N-acetyl-alpha-neuraminyl-(2->3)-beta-D-galactosyl-(1->4)-N-acetyl-beta-D-glucosaminyl derivative + GDP-beta-L-fucose = an alpha-Neu5Ac-(2->3)-beta-D-Gal-(1->4)-[alpha-L-Fuc-(1->3)]-beta-D-GlcNAc derivative + GDP + H(+) [RHEA:56076]
  a beta-D-galactosyl-(1->4)-N-acetyl-beta-D-glucosaminyl derivative + GDP-beta-L-fucose = a beta-D-galactosyl-(1->4)-[alpha-L-fucosyl-(1->3)]-N-acetyl-beta-D-glucosaminyl derivative + GDP + H(+) [RHEA:14257]
  a neolactoside nLc4Cer + GDP-beta-L-fucose = a neolactoside III(3)-alpha-Fuc-nLc4Cer + GDP + H(+) [RHEA:48376]
  an alpha-Neu5Ac-(2->3)-beta-D-Gal-(1->4)-beta-D-GlcNAc-(1->3)-beta-D-Gal-(1->4)-beta-D-GlcNAc derivative + GDP-beta-L-fucose = an alpha-Neu5Ac-(2->3)-beta-D-Gal-(1->4)-beta-D-GlcNAc-(1->3)-beta-D-Gal-(1->4)-[alpha-L-Fuc-(1->3)]-beta-D-GlcNAc derivative + GDP + H(+) [RHEA:68044]
  alpha-N-glycoloylneuraminosyl-(2->3)-beta-D-galactosyl-(1->4)-N-acetyl-beta-D-glucosaminyl-(1->3)-beta-D-galactosyl-(1->4)-N-acetyl-beta-D-glucosaminyl-(1->3)-beta-D-galactosyl-(1->4)-beta-D-glucosyl-(1<->1')-ceramide + GDP-beta-L-fucose = alpha-N-glycoloylneuraminosyl-(2->3)-beta-D-galactosyl-(1->4)-N-acetyl-beta-D-glucosaminyl-(1->3)-beta-D-galactosyl-(1->4)-[alpha-L-fucosyl-(1->3)]-N-acetyl-beta-D-glucosaminyl-(1->3)-beta-D-galactosyl-(1->4)-beta-D-glucosyl-(1<->1')-ceramide + GDP + H(+) [RHEA:48388]
  beta-D-Gal-(1->4)-beta-D-GlcNAc-(1->3)-beta-D-Gal-(1->4)-D-Glc + GDP-beta-L-fucose = beta-D-Gal-(1->4)-[alpha-L-Fuc-(1->3)]-beta-D-GlcNAc-(1->3)-beta-D-Gal-(1->4)-D-Glc + GDP + H(+) [RHEA:77187]
  alpha-D-galactosyl-(1->3)-beta-D-galactosyl-(1->4)-N-acetyl-beta-D-glucosaminyl-(1->3)-beta-D-galactosyl-(1->4)-beta-D-glucosyl-(1<->1')-ceramide + GDP-beta-L-fucose = a neolactoside IV(3)-alpha-Gal,III(3)-alpha-Fuc-nLc4Cer + GDP + H(+) [RHEA:48380]
  an alpha-L-Fuc-(1->2)-beta-D-Gal-(1->4)-beta-D-GlcNAc derivative + GDP-beta-L-fucose = an alpha-L-Fuc-(1->2)-beta-D-Gal-(1->4)-[alpha-L-Fuc-(1->3)]-beta-D-GlcNAc derivative + GDP + H(+) [RHEA:77191]
Member: 4-galactosyl-N-acetylglucosaminide 3-alpha-L-fucosyltransferase (EC 2.4.1.152). Genes: FUT4 (A0A8C9MK01)
  an N-acetyl-alpha-neuraminyl-(2->3)-beta-D-galactosyl-(1->4)-N-acetyl-beta-D-glucosaminyl derivative + GDP-beta-L-fucose = an alpha-Neu5Ac-(2->3)-beta-D-Gal-(1->4)-[alpha-L-Fuc-(1->3)]-beta-D-GlcNAc derivative + GDP + H(+) [RHEA:56076]
  a beta-D-galactosyl-(1->4)-N-acetyl-beta-D-glucosaminyl derivative + GDP-beta-L-fucose = a beta-D-galactosyl-(1->4)-[alpha-L-fucosyl-(1->3)]-N-acetyl-beta-D-glucosaminyl derivative + GDP + H(+) [RHEA:14257]
  an alpha-Neu5Ac-(2->3)-beta-D-Gal-(1->4)-beta-D-GlcNAc-(1->3)-beta-D-Gal-(1->4)-beta-D-GlcNAc derivative + GDP-beta-L-fucose = an alpha-Neu5Ac-(2->3)-beta-D-Gal-(1->4)-beta-D-GlcNAc-(1->3)-beta-D-Gal-(1->4)-[alpha-L-Fuc-(1->3)]-beta-D-GlcNAc derivative + GDP + H(+) [RHEA:68044]
  an alpha-Neu5Ac-(2->3)-beta-D-Gal-(1->4)-beta-D-GlcNAc6S derivative + GDP-beta-L-fucose = an alpha-Neu5Ac-(2->3)-beta-D-Gal-(1->4)-[alpha-L-Fuc-(1->3)]-beta-D-GlcNAc6S derivative + GDP + H(+) [RHEA:62004]
Member. Genes: UGGT1 (A0A8C9N0B2), UGGT2 (A0A8C9UI10)
  N(4)-(alpha-D-Man-(1->2)-alpha-D-Man-(1->2)-alpha-D-Man-(1->3)-[alpha-D-Man-(1->2)-alpha-D-Man-(1->3)-[alpha-D-Man-(1->2)-alpha-D-Man-(1->6)]-alpha-D-Man-(1->6)]-beta-D-Man-(1->4)-beta-D-GlcNAc-(1->4)-beta-D-GlcNAc)-L-asparaginyl-[protein] (N-glucan mannose isomer 9A1,2,3B1,2,3) + UDP-alpha-D-glucose = N(4)-(alpha-D-Glc-(1->3)-alpha-D-Man-(1->2)-alpha-D-Man-(1->2)-alpha-D-Man-(1->3)-[alpha-D-Man-(1->2)-alpha-D-Man-(1->3)-[alpha-D-Man-(1->2)-alpha-D-Man-(1->6)]-alpha-D-Man-(1->6)]-beta-D-Man-(1->4)-beta-D-GlcNAc-(1->4)-beta-D-GlcNAc)-L-asparaginyl-[protein] + UDP + H(+) [RHEA:61304]
Member: peptide-O-fucosyltransferase (EC 2.4.1.221). Genes: FUT11 (A0A8C9L588)
  L-seryl-[protein] + GDP-beta-L-fucose = 3-O-(alpha-L-fucosyl)-L-seryl-[protein] + GDP + H(+) [RHEA:63644]
  L-threonyl-[protein] + GDP-beta-L-fucose = 3-O-(alpha-L-fucosyl)-L-threonyl-[protein] + GDP + H(+) [RHEA:70491]
Member: peptide-O-fucosyltransferase (EC 2.4.1.221). Genes: FUT10 (A0A8C9NGR7), POFUT1 (A0A8C9NKP0)
  L-threonyl-[protein] + GDP-beta-L-fucose = 3-O-(alpha-L-fucosyl)-L-threonyl-[protein] + GDP + H(+) [RHEA:70491]
  L-seryl-[protein] + GDP-beta-L-fucose = 3-O-(alpha-L-fucosyl)-L-seryl-[protein] + GDP + H(+) [RHEA:63644]
Member: polyprenal reductase (EC 1.3.1.94); 3-oxo-5alpha-steroid 4-dehydrogenase (NADP(+)) (EC 1.3.1.22). Genes: SRD5A3 (A0A8C9N461)
  a di-trans,poly-cis-dolichal + NADP(+) = a di-trans,poly-cis-polyprenal + NADPH + H(+) [RHEA:80727]
  a 3-oxo-5alpha-steroid + NADP(+) = a 3-oxo-Delta(4)-steroid + NADPH + H(+) [RHEA:54384]
  androst-4-ene-3,17-dione + NADPH + H(+) = 5alpha-androstan-3,17-dione + NADP(+) [RHEA:50816]
  17beta-hydroxy-5alpha-androstan-3-one + NADP(+) = testosterone + NADPH + H(+) [RHEA:50820]
Other members. Genes: ALG8 (A0A8C9KSJ6), DPM3 (A0A8C9KV89), DDOST (A0A8C9MMF9), RPN1 (A0A8C9MMN4), GALNT18 (A0A8C9MRU7), DAD1 (A0A8C9MS80), DPM2 (A0A8C9MV35), EXT1 (A0A8C9MVI5), GALNT12 (A0A8C9MVX9), ALG9 (A0A8C9MYL8), TUSC3 (A0A8C9N389), TMTC1 (A0A8C9N449), LOC103827099 (A0A8C9N4R8), OSTC (A0A8C9NDH6), RPN2 (A0A8C9NDK2), GALNT15 (A0A8C9NPY9), TMTC4 (A0A8C9NTK7), MAGT1 (A0A8C9NUI8), OGT (A0A8C9NV73), GALNT1 (A0A8C9UAC1), TMTC2 (A0A8C9UBV0), TMTC3 (A0A8C9UC74)

Pathway: protein glycosylation (protein modification) in Serinus canaria.
